Organism: Oryza sativa ssp. indica
Source: MapMan bin assignment (PLAZA 5.0)

Genes assigned to this bin (2):
- OsR498G0509713200.01
- OsR498G0917287700.01

MapMan bin: Protein homeostasis > ubiquitin-proteasome system > ubiquitin-fold protein conjugation > ubiquitin conjugation (ubiquitylation) > ubiquitin-ligase E3 activities > RING-domain E3 ligase activities > E3 ubiquitin ligase (PIR)
Identifier: 19.2.2.1.4.3.7
Parent bin: Protein homeostasis > ubiquitin-proteasome system > ubiquitin-fold protein conjugation > ubiquitin conjugation (ubiquitylation) > ubiquitin-ligase E3 activities > RING-domain E3 ligase activities
